Pathway: Thiamine metabolism - Marinobacter metalliresistant
KEGG pathway mmee00730
Organism: Marinobacter metalliresistant (Prokaryotes > Bacteria > other Gammaproteobacteria > Marinobacter)
Derived from the reference map by orthology, which does not show that the pathway is active here.
Class: Metabolism > Metabolism of cofactors and vitamins

[Thiamine biosynthesis, prokaryotes, AIR (+ DXP/tyrosine) => TMP/TPP (module M00127, partly present)]
Step 1: Sulfur-carrier protein => Adenylyl-[sulfur-carrier protein]. Reaction R07459. No gene is listed for this step.
Step 2: Adenylyl-[sulfur-carrier protein] => Thiocarboxy-[sulfur-carrier protein]. [Enzyme]-S-sulfanylcysteine + Adenylyl-[sulfur-carrier protein] + Reduced acceptor <=> AMP + Thiocarboxy-[sulfur-carrier protein] + [Enzyme]-cysteine + Acceptor (R07461, EC 2.8.1.4). Catalysed by tRNA uracil 4-sulfurtransferase: thiI (NLK58_11650).
Step 3: New starting compound: L-Tyrosine => Iminoglycine. Reaction R10246. No gene is listed for this step.
Step 4: 1-Deoxy-D-xylulose 5-phosphate + Iminoglycine + Thiocarboxy-[sulfur-carrier protein] => 2-[(2R,5Z)-2-Carboxy-4-methylthiazol-5(2H)-ylidene]ethyl phosphate. 1-Deoxy-D-xylulose 5-phosphate + Iminoglycine + Thiocarboxy-[sulfur-carrier protein] <=> 2-[(2R,5Z)-2-Carboxy-4-methylthiazol-5(2H)-ylidene]ethyl phosphate + Sulfur-carrier protein + 2 H2O (R10247, EC 2.8.1.10). Catalysed by thiazole synthase: NLK58_10985.
Step 5: 2-[(2R,5Z)-2-Carboxy-4-methylthiazol-5(2H)-ylidene]ethyl phosphate => 2-(2-Carboxy-4-methylthiazol-5-yl)ethyl phosphate. Reaction R09977. No gene is listed for this step.
Step 6: New starting compound: Aminoimidazole ribotide => 4-Amino-2-methyl-5-(phosphooxymethyl)pyrimidine. Aminoimidazole ribotide + S-Adenosyl-L-methionine <=> 4-Amino-2-methyl-5-(phosphooxymethyl)pyrimidine + 5'-Deoxyadenosine + L-Methionine + Formate + CO (R03472, EC 4.1.99.17). Catalysed by phosphomethylpyrimidine synthase: thiC (NLK58_16685).
Step 7: 4-Amino-2-methyl-5-(phosphooxymethyl)pyrimidine => 4-Amino-5-hydroxymethyl-2-methylpyrimidine diphosphate. ATP + 4-Amino-2-methyl-5-(phosphooxymethyl)pyrimidine <=> ADP + 4-Amino-5-hydroxymethyl-2-methylpyrimidine diphosphate (R04509, EC 2.7.4.7). Catalysed by hydroxymethylpyrimidine/phosphomethylpyrimidine kinase: NLK58_16035.
Step 8: 4-Amino-5-hydroxymethyl-2-methylpyrimidine diphosphate + 2-(2-Carboxy-4-methylthiazol-5-yl)ethyl phosphate => Thiamin monophosphate. 4-Amino-5-hydroxymethyl-2-methylpyrimidine diphosphate + 2-(2-Carboxy-4-methylthiazol-5-yl)ethyl phosphate <=> Thiamin monophosphate + Diphosphate + CO2 (R10712, EC 2.5.1.3). Catalysed by thiamine-phosphate pyrophosphorylase: thiE (NLK58_16030).
Step 9: Thiamin monophosphate => Thiamin diphosphate. ATP + Thiamin monophosphate <=> ADP + Thiamin diphosphate (R00617, EC 2.7.4.16). Catalysed by thiamine-monophosphate kinase: thiL (NLK58_17350).

[Thiamine salvage pathway, HMP/HET => TMP (module M00899, partly present)]
Step 1: 5-(2-Hydroxyethyl)-4-methylthiazole => 4-Methyl-5-(2-phosphooxyethyl)thiazole. Reaction R04448. No gene is listed for this step.
Step 2: New starting compound: 4-Amino-5-hydroxymethyl-2-methylpyrimidine => 4-Amino-2-methyl-5-(phosphooxymethyl)pyrimidine. ATP + 4-Amino-5-hydroxymethyl-2-methylpyrimidine <=> ADP + 4-Amino-2-methyl-5-(phosphooxymethyl)pyrimidine (R03471, EC 2.7.1.49). Catalysed by hydroxymethylpyrimidine/phosphomethylpyrimidine kinase: NLK58_16035.
Step 3: 4-Amino-2-methyl-5-(phosphooxymethyl)pyrimidine => 4-Amino-5-hydroxymethyl-2-methylpyrimidine diphosphate. Reaction R04509 (NLK58_16035), as in step 7 of module M00127.
Step 4: 4-Amino-5-hydroxymethyl-2-methylpyrimidine diphosphate + 4-Methyl-5-(2-phosphooxyethyl)thiazole => Thiamin monophosphate. 4-Amino-5-hydroxymethyl-2-methylpyrimidine diphosphate + 4-Methyl-5-(2-phosphooxyethyl)thiazole <=> Diphosphate + Thiamin monophosphate (R03223, EC 2.5.1.3). Catalysed by thiamine-phosphate pyrophosphorylase: thiE.

[Further reactions]
  Thiamin monophosphate => Thiamine. Thiamin monophosphate + H2O <=> Thiamine + Orthophosphate (R02135, EC 3.1.3.1, 3.1.3.100). Catalysed by alkaline phosphatase: NLK58_07160, NLK58_07165; ribosome biogenesis GTPase / thiamine phosphate phosphatase: rsgA (NLK58_06900).
  Thiamin diphosphate => Thiamin monophosphate. Thiamin diphosphate + H2O <=> Thiamin monophosphate + Orthophosphate (R00615, EC 3.6.1.-). Catalysed by ribosome biogenesis GTPase / thiamine phosphate phosphatase: rsgA.
  Thiamin diphosphate => Thiamin triphosphate. Thiamin diphosphate + ADP <=> Thiamin triphosphate + AMP (R11319, EC 2.7.4.3). Catalysed by adenylate kinase: adk (NLK58_18550).
  D-Glyceraldehyde 3-phosphate + Pyruvate => 1-Deoxy-D-xylulose 5-phosphate. Pyruvate + D-Glyceraldehyde 3-phosphate <=> 1-Deoxy-D-xylulose 5-phosphate + CO2 (R05636, EC 2.2.1.7). Catalysed by 1-deoxy-D-xylulose-5-phosphate synthase: dxs (NLK58_17790).
  [Enzyme]-cysteine + L-Cysteine => [Enzyme]-S-sulfanylcysteine. [Enzyme]-cysteine + L-Cysteine <=> [Enzyme]-S-sulfanylcysteine + L-Alanine (R07460, EC 2.8.1.7). Catalysed by cysteine desulfurase: NLK58_01350.
